Naphthalene degradation - Limnobacter profundi
KEGG pathway limn00626
Organism: Limnobacter profundi (Prokaryotes > Bacteria > Betaproteobacteria > Limnobacter)
Projected from a reference pathway through KEGG orthologs, so not all of it need apply to this organism.
Class: Metabolism > Xenobiotics biodegradation and metabolism

Reactions
- 1-Hydroxymethylnaphthalene => 1-Naphthaldehyde. 1-Hydroxymethylnaphthalene + NAD+ <=> 1-Naphthaldehyde + NADH + H+ (R06917, EC 1.1.1.1). Catalysed by S-(hydroxymethyl)glutathione dehydrogenase / alcohol dehydrogenase: HKT17_11210.
- (2-Naphthyl)methanol => 2-Naphthaldehyde. (2-Naphthyl)methanol + NAD+ <=> 2-Naphthaldehyde + NADH + H+ (R06927, EC 1.1.1.1). Catalysed by S-(hydroxymethyl)glutathione dehydrogenase / alcohol dehydrogenase: HKT17_11210.
